Riboflavin biosynthesis in Microbacterium thalassium

Class: Cofactor biosynthesis. Proteins placed by automatic annotation (unreviewed entries).

Sub-pathway: 2-hydroxy-3-oxobutyl phosphate from D-ribulose 5-phosphate
Step 1 of 1: 3,4-dihydroxy-2-butanone-4-phosphate synthase (EC 4.1.99.12); GTP cyclohydrolase II (EC 3.5.4.25). Genes: ribB (HD594_001547, A0A7X0KUK8)
  D-ribulose 5-phosphate = (2S)-2-hydroxy-3-oxobutyl phosphate + formate + H(+) [RHEA:18457]
  GTP + 4 H2O = 2,5-diamino-6-hydroxy-4-(5-phosphoribosylamino)-pyrimidine + formate + 2 phosphate + 3 H(+) [RHEA:23704]

Sub-pathway: 5-amino-6-(D-ribitylamino)uracil from GTP
Step 2 of 4: diaminohydroxyphosphoribosylaminopyrimidine deaminase (EC 3.5.4.26); 5-amino-6-(5-phosphoribosylamino)uracil reductase (EC 1.1.1.193). Genes: HD594_001549 (A0A7X0FPK3)
  2,5-diamino-6-hydroxy-4-(5-phosphoribosylamino)-pyrimidine + H2O + H(+) = 5-amino-6-(5-phospho-D-ribosylamino)uracil + NH4(+) [RHEA:21868]
  5-amino-6-(5-phospho-D-ribitylamino)uracil + NADP(+) = 5-amino-6-(5-phospho-D-ribosylamino)uracil + NADPH + H(+) [RHEA:17845]

Sub-pathway: riboflavin from 2-hydroxy-3-oxobutyl phosphate and 5-amino-6-(D-ribitylamino)uracil
Step 1 of 2: 6,7-dimethyl-8-ribityllumazine synthase (EC 2.5.1.78). Genes: ribH (HD594_001546, A0A7X0KUL6)
  (2S)-2-hydroxy-3-oxobutyl phosphate + 5-amino-6-(D-ribitylamino)uracil = 6,7-dimethyl-8-(1-D-ribityl)lumazine + phosphate + 2 H2O + H(+) [RHEA:26152]
